Organism: Paracoccus lichenicola. Proteins placed by automatic annotation (unreviewed entries).

Sub-pathway: 7,8-dihydroneopterin triphosphate from GTP
Step 1 of 1: GTP cyclohydrolase I (EC 3.5.4.16). Genes: folE2 (GIY56_11575, A0A6L6HP34)
  GTP + H2O = 7,8-dihydroneopterin 3'-triphosphate + formate + H(+) [RHEA:17473]

Pathway: 7,8-dihydroneopterin triphosphate biosynthesis (cofactor biosynthesis) in Paracoccus lichenicola.
